Phosphatidylethanolamine biosynthesis in Atrichornis clamosus

Class: Phospholipid metabolism. Proteins placed by automatic annotation (unreviewed entries).

Other members. Genes: Pcyt2 (ATRCLA_R09526, A0A852P4Z2), Pisd (ATRCLA_R06495, A0A852P5S3)
